L-tryptophan biosynthesis in Aquirufa rosea

Class: Amino-acid biosynthesis. Proteins placed by automatic annotation (unreviewed entries).

Sub-pathway: L-tryptophan from chorismate
Step 2 of 5: anthranilate phosphoribosyltransferase (EC 2.4.2.18). Genes: trpD (ESB04_04930, A0A4Q1C1H8)
  N-(5-phospho-beta-D-ribosyl)anthranilate + diphosphate = 5-phospho-alpha-D-ribose 1-diphosphate + anthranilate [RHEA:11768]
Step 4 of 5: indole-3-glycerol-phosphate synthase (EC 4.1.1.48). Genes: trpC (ESB04_04925, A0A4V1M5N3)
  1-(2-carboxyphenylamino)-1-deoxy-D-ribulose 5-phosphate + H(+) = (1S,2R)-1-C-(indol-3-yl)glycerol 3-phosphate + CO2 + H2O [RHEA:23476]
Step 5 of 5: tryptophan synthase (EC 4.2.1.20). Genes: trpA (ESB04_04915, A0A4Q1C1T2)
  (1S,2R)-1-C-(indol-3-yl)glycerol 3-phosphate + L-serine = D-glyceraldehyde 3-phosphate + L-tryptophan + H2O [RHEA:10532]
